A KEGG organism pathway
Organism: Glutamicibacter ectropisis (Prokaryotes > Bacteria > Actinomycetota > Glutamicibacter)
Derived from the reference map by orthology, which does not show that the pathway is active here.
Only part of this genome's gene assignments is listed here.

[Reaction sequence 1 (genes listed for only part of it)]
1) alpha-D-Glucose => alpha-D-Glucose 6-phosphate. Reaction R01786 or R02189 or R09085.
2) alpha-D-Glucose 6-phosphate <=> D-Fructose 6-phosphate (R13199, EC 5.3.1.9). Catalysed by glucose-6-phosphate isomerase: QMQ05_09345.
3) D-Fructose 6-phosphate => D-Fructose 1,6-bisphosphate. ATP + D-Fructose 6-phosphate <=> ADP + D-Fructose 1,6-bisphosphate (R00756, EC 2.7.1.11). Catalysed by ATP-dependent phosphofructokinase / diphosphate-dependent phosphofructokinase: QMQ05_11755.
4) D-Fructose 1,6-bisphosphate <=> Glycerone phosphate + D-Glyceraldehyde 3-phosphate (R01068, EC 4.1.2.13). Catalysed by fructose-bisphosphate aldolase, class II: fbaA (QMQ05_01085).
5) Glycerone phosphate <=> D-Glyceraldehyde 3-phosphate. D-Glyceraldehyde 3-phosphate <=> Glycerone phosphate (R01015, EC 5.3.1.1). Catalysed by triosephosphate isomerase (TIM): tpiA (QMQ05_09375).
6) D-Glyceraldehyde 3-phosphate <=> 3-Phospho-D-glyceroyl phosphate. Reaction R01061 or R01063.
7) 3-Phospho-D-glyceroyl phosphate <=> 3-Phospho-D-glycerate. Reaction R01512.
8) 3-Phospho-D-glycerate <=> 2-Phospho-D-glycerate. Reaction R01518.
9) 2-Phospho-D-glycerate <=> Phosphoenolpyruvate. 2-Phospho-D-glycerate <=> Phosphoenolpyruvate + H2O (R00658, EC 4.2.1.11). Catalysed by enolase 1/2/3: eno (QMQ05_03550).
10) Phosphoenolpyruvate => Pyruvate. ATP + Pyruvate <=> ADP + Phosphoenolpyruvate (R00200, EC 2.7.1.40). Catalysed by pyruvate kinase: pyk (QMQ05_09575).

[Reaction sequence 2]
1) Pyruvate + Thiamin diphosphate => 2-(alpha-Hydroxyethyl)thiamine diphosphate. Pyruvate + Thiamin diphosphate <=> 2-(alpha-Hydroxyethyl)thiamine diphosphate + CO2 (R00014, EC 1.2.4.1). Catalysed by pyruvate dehydrogenase E1 component: aceE (QMQ05_07515).
2) 2-(alpha-Hydroxyethyl)thiamine diphosphate + Enzyme N6-(lipoyl)lysine <=> [Dihydrolipoyllysine-residue acetyltransferase] S-acetyldihydrolipoyllysine + Thiamin diphosphate (R03270, EC 1.2.4.1). Catalysed by pyruvate dehydrogenase E1 component: aceE.
3) [Dihydrolipoyllysine-residue acetyltransferase] S-acetyldihydrolipoyllysine <=> Acetyl-CoA + Enzyme N6-(dihydrolipoyl)lysine. Acetyl-CoA + Enzyme N6-(dihydrolipoyl)lysine <=> CoA + [Dihydrolipoyllysine-residue acetyltransferase] S-acetyldihydrolipoyllysine (R02569, EC 2.3.1.12). Catalysed by pyruvate dehydrogenase E2 component (dihydrolipoyllysine-residue acetyltransferase): sucB (QMQ05_10025).
- Alternative to steps 1-3: Pyruvate => Acetyl-CoA. Pyruvate + CoA + NAD+ <=> Acetyl-CoA + CO2 + NADH + H+ (R00209, EC 1.2.1.104). Catalysed by pyruvate dehydrogenase E1 component: aceE; dihydrolipoyl dehydrogenase: lpdA (QMQ05_10020); pyruvate dehydrogenase E2 component (dihydrolipoyllysine-residue acetyltransferase): sucB.
4) Enzyme N6-(dihydrolipoyl)lysine <=> Enzyme N6-(lipoyl)lysine. Enzyme N6-(dihydrolipoyl)lysine + NAD+ <=> Enzyme N6-(lipoyl)lysine + NADH + H+ (R07618, EC 1.8.1.4). Catalysed by dihydrolipoyl dehydrogenase: lpdA.

[Further reactions]
- D-Fructose 1,6-bisphosphate => D-Fructose 6-phosphate. D-Fructose 1,6-bisphosphate + H2O <=> D-Fructose 6-phosphate + Orthophosphate (R00762, EC 3.1.3.11). Catalysed by fructose-1,6-bisphosphatase II: glpX (QMQ05_03685).
- alpha-D-Glucose 6-phosphate <=> beta-D-Glucose 6-phosphate (R02739, EC 5.3.1.9). Catalysed by glucose-6-phosphate isomerase: QMQ05_09345.
- alpha-D-Glucose 6-phosphate <=> beta-D-Fructose 6-phosphate (R02740, EC 5.3.1.9). Catalysed by glucose-6-phosphate isomerase: QMQ05_09345.
- D-Fructose 6-phosphate <=> D-Fructose 1,6-bisphosphate. Diphosphate + D-Fructose 6-phosphate <=> Orthophosphate + D-Fructose 1,6-bisphosphate (R00764, EC 2.7.1.90). Catalysed by ATP-dependent phosphofructokinase / diphosphate-dependent phosphofructokinase: QMQ05_11755.
- Acetate => Acetyl-CoA. ATP + Acetate + CoA <=> AMP + Diphosphate + Acetyl-CoA (R00235, EC 6.2.1.1). Catalysed by acetyl-CoA synthetase: QMQ05_07360.
- Acetaldehyde <=> Acetate. Acetaldehyde + NAD+ + H2O <=> Acetate + NADH + H+ (R00710, EC 1.2.1.3). Catalysed by aldehyde dehydrogenase (NAD+): QMQ05_00370.
- Ethanol <=> Acetaldehyde. Ethanol + NAD+ <=> Acetaldehyde + NADH + H+ (R00754, EC 1.1.1.1). Catalysed by alcohol dehydrogenase, propanol-preferring: adhP (QMQ05_00770).
- D-Glucose 1-phosphate <=> alpha-D-Glucose 6-phosphate (R00959, EC 5.4.2.2). Catalysed by phosphoglucomutase: pgm (QMQ05_00390).

This pathway is Glycolysis / Gluconeogenesis - Glutamicibacter ectropisis.
KEGG pathway gey00010
Class: Metabolism > Carbohydrate metabolism

[Modules complete in this genome]
- Glycolysis, core module involving three-carbon compounds (M00002)
- Gluconeogenesis, oxaloacetate => fructose-6P (M00003)
- Glycolysis (Embden-Meyerhof pathway), glucose => pyruvate (M00001)
- Pyruvate oxidation, pyruvate => acetyl-CoA (M00307)
